Glutathione biosynthesis in Asarcornis scutulata

Class: Sulfur metabolism. Proteins placed by automatic annotation (unreviewed entries).

Sub-pathway: glutathione from L-cysteine and L-glutamate
Step 1 of 2: glutamate--cysteine ligase (EC 6.3.2.2). Genes: Gclc (ASASCU_R10588, A0A7K7KWY3)
  L-cysteine + L-glutamate + ATP = gamma-L-glutamyl-L-cysteine + ADP + phosphate + H(+) [RHEA:13285]
Step 2 of 2: glutathione synthase (EC 6.3.2.3). Genes: Gss (ASASCU_R02335, A0A7K7L0F2)
  gamma-L-glutamyl-L-cysteine + glycine + ATP = glutathione + ADP + phosphate + H(+) [RHEA:13557]
  gamma-L-glutamyl-(2S)-2-aminobutanoate + glycine + ATP = ophthalmate + ADP + phosphate + H(+) [RHEA:72075]

Not placed at a step:
Other members. Genes: Gclm (ASASCU_R02577, A0A7K7LNM5)
